D-ribose degradation in Aspergillus ellipticus CBS 707.79

Class: Carbohydrate metabolism. Proteins placed by automatic annotation (unreviewed entries).

Sub-pathway: D-ribose 5-phosphate from beta-D-ribopyranose
Step 2 of 2: ribokinase (EC 2.7.1.15). Genes: BO71DRAFT_49244 (A0A319DLH1)
  D-ribose + ATP = D-ribose 5-phosphate + ADP + H(+) [RHEA:13697]
